MapMan bin: RNA processing > RNA modification > tRNA methylation > TRM6-TRM61 tRNA adenosine-methyltransferase complex
Species: Schrenkiella parvula
Database: MapMan bin assignment (PLAZA 5.0)
Identifier: 16.5.7.1
Parent bin: RNA processing > RNA modification > tRNA methylation
Child terms with annotated genes: RNA processing > RNA modification > tRNA methylation > TRM6-TRM61 tRNA adenosine-methyltransferase complex > component TRM61 (1); RNA processing > RNA modification > tRNA methylation > TRM6-TRM61 tRNA adenosine-methyltransferase complex > component TRM6 (1)

RNA processing > RNA modification > tRNA methylation > TRM6-TRM61 tRNA adenosine-methyltransferase complex > component TRM61 (1):
- Sp6g29430

RNA processing > RNA modification > tRNA methylation > TRM6-TRM61 tRNA adenosine-methyltransferase complex > component TRM6 (1):
Sp4g27780
